Glutathione metabolism - Blastomonas fulva
KEGG pathway bfw00480
Organism: Blastomonas fulva (Prokaryotes > Bacteria > Alphaproteobacteria > Blastomonas)
Derived from the reference map by orthology, which does not show that the pathway is active here.
Class: Metabolism > Metabolism of other amino acids

Glutathione biosynthesis, glutamate => glutathione (module M00118, complete in this genome):
(1) L-Glutamate => gamma-L-Glutamyl-L-cysteine. ATP + L-Glutamate + L-Cysteine <=> ADP + Orthophosphate + gamma-L-Glutamyl-L-cysteine (R00894, EC 6.3.2.2). Catalysed by glutamate---cysteine ligase: B5J99_00220.
(2) gamma-L-Glutamyl-L-cysteine => Glutathione. ATP + gamma-L-Glutamyl-L-cysteine + Glycine <=> ADP + Orthophosphate + Glutathione (R00497, EC 6.3.2.3). Catalysed by glutathione synthase: B5J99_15165.

Further reactions:
* 5-Oxoproline => L-Glutamate. ATP + 5-Oxoproline + 2 H2O <=> ADP + Orthophosphate + L-Glutamate (R00251, EC 3.5.2.9). Catalysed by 5-oxoprolinase (ATP-hydrolysing) subunit A: B5J99_09090; 5-oxoprolinase (ATP-hydrolysing) subunit B: B5J99_09085; 5-oxoprolinase (ATP-hydrolysing) subunit C: B5J99_09080.
* NADPH + Glutathione disulfide => NADP+ + Glutathione. 2 Glutathione + NADP+ <=> Glutathione disulfide + NADPH + H+ (R00115, EC 1.8.1.7). Catalysed by glutathione reductase (NADPH): B5J99_14375.
* Glutathione => Cys-Gly + L-Glutamate. Glutathione + H2O <=> Cys-Gly + L-Glutamate (R00494, EC 3.4.19.13). Catalysed by gamma-glutamyltranspeptidase / glutathione hydrolase: B5J99_06635.
* Cys-Gly => Glycine + L-Cysteine. Cys-Gly + H2O <=> L-Cysteine + Glycine (R00899, EC 3.4.11.1, 3.4.11.2). Catalysed by leucyl aminopeptidase: B5J99_01645, B5J99_12645, B5J99_14175; aminopeptidase N: B5J99_04045.
* Glutathione + L-Amino acid => (5-L-Glutamyl)-L-amino acid + Cys-Gly. Glutathione + L-Amino acid <=> Cys-Gly + (5-L-Glutamyl)-L-amino acid (R01262, EC 2.3.2.2). Catalysed by gamma-glutamyltranspeptidase / glutathione hydrolase: B5J99_06635.
* RX + Glutathione => R-S-Glutathione. RX + Glutathione <=> Halide + R-S-Glutathione (R03522, EC 2.5.1.18). Catalysed by glutathione S-transferase: B5J99_00825, B5J99_03170, B5J99_04225, B5J99_04790, B5J99_04820, B5J99_07040, B5J99_07795, B5J99_07810, B5J99_09055, B5J99_09075, B5J99_15825.
* R-S-Glutathione => R-S-Cysteinylglycine + L-Glutamate. R-S-Glutathione + H2O <=> R-S-Cysteinylglycine + L-Glutamate (R03916, EC 2.3.2.2). Catalysed by gamma-glutamyltranspeptidase / glutathione hydrolase: B5J99_06635.
* R-S-Cysteinylglycine => S-Substituted L-cysteine + Glycine. R-S-Cysteinylglycine + H2O <=> S-Substituted L-cysteine + Glycine (R04951, EC 3.4.11.1, 3.4.11.2). Catalysed by leucyl aminopeptidase: B5J99_01645, B5J99_12645, B5J99_14175; aminopeptidase N: B5J99_04045.
* Glutathione => Glutathione disulfide. 2 Glutathione + ROOH <=> Glutathione disulfide + H2O + ROH (R12578, EC 1.11.1.27). Catalysed by glutaredoxin/glutathione-dependent peroxiredoxin: B5J99_15880.
* NADP+ => NADPH. Isocitrate + NADP+ <=> 2-Oxoglutarate + CO2 + NADPH + H+ (R00267, EC 1.1.1.42). Catalysed by isocitrate dehydrogenase: B5J99_16445.
* NADP+ => NADPH. beta-D-Glucose 6-phosphate + NADP+ <=> D-Glucono-1,5-lactone 6-phosphate + NADPH + H+ (R02736, EC 1.1.1.363, 1.1.1.49). Catalysed by glucose-6-phosphate 1-dehydrogenase: B5J99_01970.
* L-Ornithine => Putrescine. L-Ornithine <=> Putrescine + CO2 (R00670, EC 4.1.1.17). Catalysed by ornithine decarboxylase: B5J99_14265.

Modules complete in this genome:
* Glutathione biosynthesis, glutamate => glutathione (M00118)
